KHDRBS2: predicted functional interactions
Reactome functional interaction network. Organism: Homo sapiens.

- KHDRBS2 has a predicted functional interaction (classifier score) with DDX17 (0.93), KHDRBS1 (0.95), KHDRBS3 (0.93), RBM39 (0.91).